Pentose and glucuronate interconversions in Burkholderia cenocepacia MC0 3
Subsystem of AGORA2 Burkholderia cenocepacia MC0 3, a genome-scale metabolic model of Burkholderia cenocepacia MC0 3, version 2.01. It holds 28 reactions and 47 genes.

1. 2,5-dioxopentanoate:NADP+ 5-oxidoreductase, EC 1.2.1.3, 1.2.1.26
   2,5-Dioxopentanoate + H2O + NADP+ <=> 2-Oxoglutarate + 2 H+ + NADPH  (cytosol)
   Genes: BCENMC03_RS17115 or BCENMC03_RS29775

2. 2-dehydro-3-deoxy-D-pentonate aldolase
   2-Dehydro-3-deoxy-L-pentonate <=> glycolaldehyde + Pyruvate  (cytosol)
   Genes: WP_012327880.1

3. 2-Dehydro-3-deoxy-D-fuconate glycolaldehyde
   2-Dehydro-3-deoxy-D-fuconate <=> (R)-lactaldehyde + Pyruvate  (cytosol)
   Genes: WP_012327880.1

4. arabinose-5-phosphate isomerase, EC 5.3.1.13
   D-ribulose 5-phosphate(2-) <=> D-Arabinose 5-phosphate  (cytosol)
   Genes: BCENMC03_RS14170

5. ATP:D-arabinose 5-phosphotransferase
   D-Arabinose + ATP <=> ADP + D-Arabinose 5-phosphate + H+  (cytosol)
   Genes: WP_006476960.1 or BCENMC03_RS03010

6. D-arabitol dehydrogenase, EC 1.1.1.11
   D-Arabitol + NAD+ <=> H+ + NADH + D-xylulose  (cytosol)
   Genes: (BCENMC03_RS28345 or WP_012329119.1 or BCENMC03_RS13235) or (BCENMC03_RS28345 or BCENMC03_RS13235 or WP_012329119.1)

7. xylose isomerase, EC 5.3.1.5
   aldehydo-D-xylose <=> D-xylulose  (cytosol)
   Genes: (WP_012336850.1 or WP_012329190.1 or WP_012329189.1 or WP_041491982.1 or BCENMC03_RS31650) or (BCENMC03_RS09765 or BLS50_RS21575 or WP_012328695.1)

8. altronate hydrolase, EC 4.2.1.7
   D-Altronate => 2-Dehydro-3-deoxy-D-gluconate + H2O  (cytosol)

9. 2-dehydro-3-deoxygluconokinase, EC 2.7.1.178, 2.7.1.45
   2-Dehydro-3-deoxy-D-gluconate + ATP => 2-Dehydro-3-deoxy-D-gluconate 6-phosphate + ADP + H+  (cytosol)
   Genes: BCENMC03_RS09105

10. 2-deoxy-D-gluconate 3-dehydrogenase
   2-Dehydro-3-deoxy-D-gluconate + NAD+ <=> 2,5-Diketo-3-deoxy-D-gluconate + H+ + NADH  (cytosol)
   Genes: WP_012339043.1

11. L-arabinose isomerase, EC 5.3.1.4
   L-arabinose <=> L-Ribulose  (cytosol)
   Genes: BCENMC03_RS23965 or BCENMC03_RS16755 or BCENMC03_RS04305 or BCENMC03_RS03755 or BCENMC03_RS28000 or BCENMC03_RS13625 or BCENMC03_RS25960 or BCENMC03_RS32630 or BCENMC03_RS18740

12. 2-dehydro-L-gulonate reductase (NADPH)
   2-Dehydro-L-gulonate + H+ + NADPH <=> L-Idonate + NADP+  (cytosol)
   Genes: WP_012338290.1

13. 2-deoxy-D-gluconate 3-dehydrogenase
   2-Deoxy-D-gluconate + NAD+ <=> 3-Dehydro-2-deoxy-D-gluconate + H+ + NADH  (cytosol)
   Genes: WP_012339043.1

14. D ribose aldose ketose isomerase
   D-ribose <=> D-ribulose  (cytosol)
   Genes: BCENMC03_RS18065

15. D-Gluconate:NAD+ 5-oxidoreductase
   D-gluconate + NAD+ <=> 5-Dehydro-D-gluconate + H+ + NADH  (cytosol)
   Genes: WP_006476938.1

16. D-Galactono-1,4-lactone hydroxyacylhydrolase
   gamma-D-Galactonolactone + H2O <=> D-Galactonate + H+  (cytosol)
   Genes: arfB

17. glucuronate isomerase (D-glucuronate), EC 5.3.1.12
   D-glucuronate <=> D-Fructuronate  (cytosol)

18. Mannonate oxidoreductase, EC 1.1.1.57
   D-Mannonate + NAD+ <=> D-Fructuronate + H+ + NADH  (cytosol)
   Genes: WP_012336833.1

19. glucuronate isomerase (D-galacturonate), EC 5.3.1.12
   D-Galacturonate <=> D-Tagaturonate  (cytosol)

20. tagaturonate reductase, EC 1.1.1.58
   D-Altronate + NAD+ <=> H+ + NADH + D-Tagaturonate  (cytosol)
   Genes: BCENMC03_RS31550

21. D-mannonate hydrolyase, EC 4.2.1.8
   D-Mannonate => 2-Dehydro-3-deoxy-D-gluconate + H2O  (cytosol)
   Genes: BCENMC03_RS29080 or WP_012339898.1

22. L-ribulose-5-phosphate 3-epimerase, EC 5.1.3.22, 5.-.-.-
   L-Ribulose 5-phosphate <=> L-Xylulose 5-phosphate  (cytosol)
   Genes: 406425.4.517_38.peg

23. L-ribulose-phosphate 4-epimerase, EC 5.1.3.4
   L-Ribulose 5-phosphate <=> D-xylulose 5-phosphate(2-)  (cytosol)
   Genes: WP_012329359.1 or WP_012339250.1

24. UDP-4-deoxy-4-formamido-L-arabinose:undecaprenyl-phosphate 4-deoxy-4-formamido-L-arabinosyltransferase
   Uridine 5-diphospho-beta-(4-deoxy-4-formamido-L-arabinose) + Undecaprenyl phosphate <=> Undecaprenyl phosphate alpha-L-Ara4FN + UDP  (cytosol)
   Genes: BCENMC03_RS27055

25. UDP galactose:undecaprenyl-phosphate galactose phosphotransferase
   Undecaprenyl phosphate + UDP-D-galactose(2-) <=> alpha-D-Galactosyl-diphosphoundecaprenol + UMP  (cytosol)
   Genes: BCENMC03_RS21380 or BCENMC03_RS33745

26. UDP-glucose 4,6-hydro-lyase (UDP-4-dehydro-6-deoxy-D-glucose-forming)
   UDPglucose <=> H2O + UDP-4-dehydro-6-deoxy-D-glucose  (cytosol)
   Genes: BCENMC03_RS29080 or WP_012339898.1

27. UDPglucoseNAD+ oxidoreductase, EC 1.1.1.22
   H2O + 2 NAD+ + UDPglucose <=> 3 H+ + 2 NADH + UDP-D-glucuronate  (cytosol)
   Genes: BCENMC03_RS05150 or WP_006476568.1 or BLS50_RS21605 or BCENMC03_RS18730

28. D-Xylonate hydro-lyase, EC 4.2.1.82
   D-Xylonate => 2-Dehydro-3-deoxy-D-xylonate + H2O  (cytosol)
   Genes: BCENMC03_RS31495 or BCENMC03_RS31495

Genes: BCENMC03_RS17115, BCENMC03_RS29775, WP_012327880.1, BCENMC03_RS14170, BCENMC03_RS28345, WP_012329119.1, BCENMC03_RS13235, WP_006476960.1, BCENMC03_RS03010, BCENMC03_RS23965, BCENMC03_RS16755, BCENMC03_RS04305, BCENMC03_RS03755, BCENMC03_RS28000, BCENMC03_RS13625, BCENMC03_RS25960, BCENMC03_RS32630, BCENMC03_RS18740, BCENMC03_RS09105, WP_012339043.1, WP_012338290.1, BCENMC03_RS18065, WP_006476938.1, arfB, WP_012336833.1, BCENMC03_RS29080, WP_012339898.1, 406425.4.517_38.peg, WP_012329359.1, WP_012339250.1, BCENMC03_RS31550, BCENMC03_RS27055, BCENMC03_RS21380, BCENMC03_RS33745, BCENMC03_RS05150, WP_006476568.1, BLS50_RS21605, BCENMC03_RS18730, WP_012336850.1, WP_012329190.1, WP_012329189.1, WP_041491982.1, BCENMC03_RS31650, BCENMC03_RS09765, BLS50_RS21575, WP_012328695.1, BCENMC03_RS31495